FAD biosynthesis in Rhodoferax lacus

Class: Cofactor biosynthesis. Proteins placed by automatic annotation (unreviewed entries).

Sub-pathway: FAD from FMN
Step 1 of 1: FAD synthase (EC 2.7.7.2); riboflavin kinase (EC 2.7.1.26). Genes: DIC66_12175 (A0A3E1RBU0)
  FMN + ATP + H(+) = FAD + diphosphate [RHEA:17237]
  riboflavin + ATP = FMN + ADP + H(+) [RHEA:14357]
